GMP biosynthesis in Sulfurospirillum diekertiae

Class: Purine metabolism. Proteins placed by automatic annotation (unreviewed entries).

Sub-pathway: GMP from XMP (L-Gln route)
Step 1 of 1: GMP synthase (glutamine-hydrolyzing) (EC 6.3.5.2). Genes: guaA (Sdiek1_0716, A0A1Y0HKM9)
  XMP + L-glutamine + ATP + H2O = GMP + L-glutamate + AMP + diphosphate + 2 H(+) [RHEA:11680]
